A KEGG organism pathway
Organism: Octadecabacter temperatus (Prokaryotes > Bacteria > Alphaproteobacteria > Octadecabacter)
The steps and any description are KEGG's general ones. This genome's genes are matched to them by orthology.

[Genes]
  OSB_09060: putative 5-formyltetrahydrofolate cyclo-ligase [K01934; EC 6.3.3.2]
  glyA1 (OSB_23070): Serine hydroxymethyltransferase 1 [K00600; EC 2.1.2.1]
  OSB_33080: Fluorothreonine transaldolase [K00600; EC 2.1.2.1]
  acsE (OSB_15390): 5-methyltetrahydrofolate:corrinoid/iron-sulfur protein co-methyltransferase [K00548; EC 2.1.1.13]
  yitJ (OSB_17760): Bifunctional homocysteine S-methyltransferase/5,10-methylenetetrahydrofolate reductase [K00548; EC 2.1.1.13]

Name of this pathway: Folate transport and metabolism - Octadecabacter temperatus
KEGG pathway otm04981
Class: Organismal Systems > Digestive system
